One subsystem of AGORA2 Enterobacter cloacae ERR2221157, a genome-scale metabolic model of Enterobacter cloacae ERR2221157, version 2.01: 22 reactions and 16 genes.

1. oxidoreductase, EC 1.14.13.-
   2-Octaprenyl-3-methyl-6-methoxy-1,4-benzoquinone + NADPH + O2 => H2O + NADP+ + 2-Octaprenyl-3-methyl-5-hydroxy-6-methoxy-1,4-benzoquinone  (cytosol)
   Genes: ERR2221157.contigs.RAST.CDS.3366
   MetaNetX MNXR60025

2. 3-demethylubiquinone-9 3-o-methyltransferase, EC 2.1.1.64
   S-Adenosyl-L-methionine + 2-Octaprenyl-3-methyl-5-hydroxy-6-methoxy-1,4-benzoquinone <=> S-Adenosyl-L-homocysteine + Ubiquinone-8  (cytosol)
   Genes: ERR2221157.contigs.RAST.CDS.2419
   MetaNetX MNXR85363

3. Chorismate pyruvate lyase, EC 4.1.3.40
   chorismate => 4-hydroxybenzoate + Pyruvate  (cytosol)
   Genes: ERR2221157.contigs.RAST.CDS.1934
   MetaNetX MNXR1161

4. Hydroxybenzoate octaprenyltransferase, EC 2.5.1.39
   4-hydroxybenzoate + all-trans-Octaprenyl diphosphate => 3-Octaprenyl-4-hydroxybenzoate + Diphosphate  (cytosol)
   Genes: ERR2221157.contigs.RAST.CDS.1933
   MetaNetX MNXR55621

5. Octaprenyl-hydroxybenzoate decarboxylase, EC 4.1.1.-
   3-Octaprenyl-4-hydroxybenzoate + H+ => 2-Octaprenylphenol + CO2  (cytosol)
   Genes: ERR2221157.contigs.RAST.CDS.114 or ERR2221157.contigs.RAST.CDS.3082 or ERR2221157.contigs.RAST.CDS.2351
   MetaNetX MNXR3978

6. R04987, EC 1.14.13.-
   2-Octaprenylphenol + H+ + NADPH + O2 => 2-Octaprenyl-6-hydroxyphenol + H2O + NADP+  (cytosol)
   Genes: ERR2221157.contigs.RAST.CDS.120
   MetaNetX MNXR15867

7. 2-octaprenyl-6-hydroxyphenol methylase, EC 2.1.1.222, 2.1.1.64
   2-Octaprenyl-6-hydroxyphenol + S-Adenosyl-L-methionine => 2-Octaprenyl-6-methoxyphenol + S-Adenosyl-L-homocysteine + H+  (cytosol)
   Genes: ERR2221157.contigs.RAST.CDS.2419
   MetaNetX MNXR3953

8. 2-octaprenyl-6-methoxyphenol hydroxylase, EC 1.14.13.-
   2-Octaprenyl-6-methoxyphenol + O2 => 2-Octaprenyl-6-methoxy-1,4-benzoquinone + H2O  (cytosol)
   Genes: ERR2221157.contigs.RAST.CDS.2893
   MetaNetX MNXR80794

9. 2-octaprenyl-6-methoxyphenol hydroxylase (anaerobic), EC 1.14.13.-
   2-Octaprenyl-6-methoxyphenol + 2 ATP + 3 H2O + NAD+ => 2-Octaprenyl-6-methoxy-1,4-benzoquinol + 2 ADP + 3 H+ + NADH + 2 phosphate  (cytosol)

10. 2-Octaprenyl-6-methoxy-benzoquinol methylase, EC 2.1.1.201
   2-Octaprenyl-6-methoxy-1,4-benzoquinol + S-Adenosyl-L-methionine => 2-Octaprenyl-3-methyl-6-methoxy- 1,4-benzoquinol + S-Adenosyl-L-homocysteine + H+  (cytosol)
   MetaNetX MNXR69584

11. 2-Octaprenyl-3-methyl-6-methoxy-1,4-benzoquinol hydroxylase (anaerobic), EC 1.14.13.-
   2-Octaprenyl-3-methyl-6-methoxy- 1,4-benzoquinol + 2 ATP + 3 H2O + NAD+ => 2-Octaprenyl-3-methyl-5-hydroxy-6-methoxy-1,4-benzoquinol + 2 ADP + 3 H+ + NADH + 2 phosphate  (cytosol)
   MetaNetX MNXR69587

12. 3-Dimethylubiquinonol 3-methyltransferase, EC 2.1.1.64
   2-Octaprenyl-3-methyl-5-hydroxy-6-methoxy-1,4-benzoquinol + S-Adenosyl-L-methionine => S-Adenosyl-L-homocysteine + H+ + Ubiquinol-8  (cytosol)
   MetaNetX MNXR1632

13. 2-Octaprenylphenol hydroxylase (anaerobic)
   2-Octaprenylphenol + 2 ATP + 3 H2O + NAD+ => 2-Octaprenyl-6-hydroxyphenol + 2 ADP + 3 H+ + NADH + 2 phosphate  (cytosol)
   MetaNetX MNXR3981

14. isochorismate synthase, EC 5.4.99.6
   chorismate <=> Isochorismate  (cytosol)
   Genes: ERR2221157.contigs.RAST.CDS.2398 or ERR2221157.contigs.RAST.CDS.3432 or ERR2221157.contigs.RAST.CDS.2398
   MetaNetX MNXR3070

15. 2-succinyl-5-enolpyruvyl-6-hydroxy-3-cyclohexene-1-carboxylic-acid synthase, EC 2.2.1.9
   2-Oxoglutarate + H+ + Isochorismate => 2-Succinyl-5-enolpyruvyl-6-hydroxy-3-cyclohexene-1-carboxylate + CO2  (cytosol)
   Genes: ERR2221157.contigs.RAST.CDS.2399
   MetaNetX MNXR57284

16. 2-succinyl-6-hydroxy-2,4-cyclohexadiene-1-carboxylate synthase, EC 4.2.99.20
   2-Succinyl-5-enolpyruvyl-6-hydroxy-3-cyclohexene-1-carboxylate => 2-Succinyl-6-hydroxy-2,4-cyclohexadiene-1-carboxylate + Pyruvate  (cytosol)
   Genes: ERR2221157.contigs.RAST.CDS.2400
   MetaNetX MNXR57288

17. O-succinylbenzoate-CoA synthase, EC 4.2.1.-
   2-Succinyl-6-hydroxy-2,4-cyclohexadiene-1-carboxylate => H2O + o-Succinylbenzoate  (cytosol)
   Genes: ERR2221157.contigs.RAST.CDS.2402
   MetaNetX MNXR4945

18. o-succinylbenzoate-CoA ligase, EC 6.2.1.26
   ATP + CoA + o-Succinylbenzoate => AMP + Diphosphate + O-Succinylbenzoyl-CoA  (cytosol)
   Genes: ERR2221157.contigs.RAST.CDS.2403
   MetaNetX MNXR4944

19. 1,4-dihydroxy-2-naphthoyl-CoA synthase
   H+ + O-Succinylbenzoyl-CoA => 1,4-Dihydroxy-2-naphthoyl-CoA + H2O  (cytosol)
   Genes: ERR2221157.contigs.RAST.CDS.2401

20. naphthoate synthase, EC 4.1.3.36
   O-Succinylbenzoyl-CoA => CoA + 1,4-Dihydroxy-2-naphthoate  (cytosol)
   Genes: ERR2221157.contigs.RAST.CDS.2401
   MetaNetX MNXR3857

21. 1,4-dihydroxy-2-naphthoate octaprenyltransferase, EC 2.5.1.74
   1,4-Dihydroxy-2-naphthoate + H+ + all-trans-Octaprenyl diphosphate => 2-Demethylmenaquinol 8 + CO2 + Diphosphate  (cytosol)
   MetaNetX MNXR55224

22. S-adenosylmethione:2-demthylmenaquinole methyltransferase (menaquinone 8), EC 2.1.1.163
   2-Demethylmenaquinol 8 + S-Adenosyl-L-methionine => S-Adenosyl-L-homocysteine + H+ + Menaquinol 8  (cytosol)
   MetaNetX MNXR710

Subsystem: Ubiquinone and other terpenoid-quinone biosynthesis